A KEGG organism pathway
Organism: Oceanobacillus oncorhynchi (Prokaryotes > Bacteria > Bacilli > Oceanobacillus)
Derived from the reference map by orthology, which does not show that the pathway is active here.

Reaction sequence 1 (genes listed for only part of it)
Step 1: Palmitoyl-CoA => trans-Hexadec-2-enoyl-CoA. Reaction R01279. No gene is listed for this step.
Step 2: trans-Hexadec-2-enoyl-CoA <=> (S)-3-Hydroxyhexadecanoyl-CoA. (S)-3-Hydroxyhexadecanoyl-CoA <=> trans-Hexadec-2-enoyl-CoA + H2O (R04738, EC 4.2.1.17). Catalysed by enoyl-CoA hydratase: NP440_13040.
Step 3: (S)-3-Hydroxyhexadecanoyl-CoA <=> 3-Oxopalmitoyl-CoA. (S)-3-Hydroxyhexadecanoyl-CoA + NAD+ <=> 3-Oxopalmitoyl-CoA + NADH + H+ (R04737, EC 1.1.1.35). Catalysed by 3-hydroxyacyl-CoA dehydrogenase: NP440_17160.
Step 4: 3-Oxopalmitoyl-CoA <=> Tetradecanoyl-CoA + Acetyl-CoA. Tetradecanoyl-CoA + Acetyl-CoA <=> CoA + 3-Oxopalmitoyl-CoA (R03991, EC 2.3.1.16). Catalysed by acetyl-CoA acyltransferase: NP440_17155, NP440_18475.
Step 5: Tetradecanoyl-CoA => trans-Tetradec-2-enoyl-CoA. Reaction R03990. No gene is listed for this step.
Step 6: trans-Tetradec-2-enoyl-CoA <=> (S)-3-Hydroxytetradecanoyl-CoA. (S)-3-Hydroxytetradecanoyl-CoA <=> trans-Tetradec-2-enoyl-CoA + H2O (R04740, EC 4.2.1.17). Catalysed by enoyl-CoA hydratase: NP440_13040.
Step 7: (S)-3-Hydroxytetradecanoyl-CoA <=> 3-Oxotetradecanoyl-CoA. (S)-3-Hydroxytetradecanoyl-CoA + NAD+ <=> 3-Oxotetradecanoyl-CoA + NADH (R04739, EC 1.1.1.35). Catalysed by 3-hydroxyacyl-CoA dehydrogenase: NP440_17160.
Step 8: 3-Oxotetradecanoyl-CoA <=> Lauroyl-CoA + Acetyl-CoA. Lauroyl-CoA + Acetyl-CoA <=> CoA + 3-Oxotetradecanoyl-CoA (R03858, EC 2.3.1.16). Catalysed by acetyl-CoA acyltransferase: NP440_17155, NP440_18475.
Step 9: Lauroyl-CoA => 2-trans-Dodecenoyl-CoA. Reaction R03857. No gene is listed for this step.
Step 10: 2-trans-Dodecenoyl-CoA <=> (S)-3-Hydroxydodecanoyl-CoA. (S)-3-Hydroxydodecanoyl-CoA <=> 2-trans-Dodecenoyl-CoA + H2O (R04170, EC 4.2.1.17). Catalysed by enoyl-CoA hydratase: NP440_13040.
Step 11: (S)-3-Hydroxydodecanoyl-CoA <=> 3-Oxododecanoyl-CoA. (S)-3-Hydroxydodecanoyl-CoA + NAD+ <=> 3-Oxododecanoyl-CoA + NADH + H+ (R04741, EC 1.1.1.35). Catalysed by 3-hydroxyacyl-CoA dehydrogenase: NP440_17160.
Step 12: 3-Oxododecanoyl-CoA <=> Decanoyl-CoA + Acetyl-CoA. Decanoyl-CoA + Acetyl-CoA <=> CoA + 3-Oxododecanoyl-CoA (R04742, EC 2.3.1.16). Catalysed by acetyl-CoA acyltransferase: NP440_17155, NP440_18475.
Step 13: Decanoyl-CoA => trans-Dec-2-enoyl-CoA. Reaction R04754. No gene is listed for this step.
Step 14: trans-Dec-2-enoyl-CoA <=> (S)-Hydroxydecanoyl-CoA. (S)-Hydroxydecanoyl-CoA <=> trans-Dec-2-enoyl-CoA + H2O (R04744, EC 4.2.1.17). Catalysed by enoyl-CoA hydratase: NP440_13040.
Step 15: (S)-Hydroxydecanoyl-CoA <=> 3-Oxodecanoyl-CoA. (S)-Hydroxydecanoyl-CoA + NAD+ <=> 3-Oxodecanoyl-CoA + NADH + H+ (R04743, EC 1.1.1.35). Catalysed by 3-hydroxyacyl-CoA dehydrogenase: NP440_17160.
Step 16: 3-Oxodecanoyl-CoA <=> Octanoyl-CoA + Acetyl-CoA. Octanoyl-CoA + Acetyl-CoA <=> CoA + 3-Oxodecanoyl-CoA (R03778, EC 2.3.1.16). Catalysed by acetyl-CoA acyltransferase: NP440_17155, NP440_18475.
Step 17: Octanoyl-CoA => trans-Oct-2-enoyl-CoA. Reaction R03777. No gene is listed for this step.
Step 18: trans-Oct-2-enoyl-CoA <=> (S)-3-Hydroxyoctanoyl-CoA. (S)-3-Hydroxyoctanoyl-CoA <=> trans-Oct-2-enoyl-CoA + H2O (R04746, EC 4.2.1.17). Catalysed by enoyl-CoA hydratase: NP440_13040.
Step 19: (S)-3-Hydroxyoctanoyl-CoA <=> 3-Oxooctanoyl-CoA. (S)-3-Hydroxyoctanoyl-CoA + NAD+ <=> 3-Oxooctanoyl-CoA + NADH + H+ (R04745, EC 1.1.1.35). Catalysed by 3-hydroxyacyl-CoA dehydrogenase: NP440_17160.
Step 20: 3-Oxooctanoyl-CoA <=> Hexanoyl-CoA + Acetyl-CoA. Hexanoyl-CoA + Acetyl-CoA <=> CoA + 3-Oxooctanoyl-CoA (R04747, EC 2.3.1.16). Catalysed by acetyl-CoA acyltransferase: NP440_17155, NP440_18475.
Step 21: Hexanoyl-CoA => trans-Hex-2-enoyl-CoA. Hexanoyl-CoA + FAD <=> trans-Hex-2-enoyl-CoA + FADH2 (R04751, EC 1.3.8.1). Catalysed by butyryl-CoA dehydrogenase: NP440_20335.
Step 22: trans-Hex-2-enoyl-CoA <=> (S)-Hydroxyhexanoyl-CoA. Reaction R04749. No gene is listed for this step.
Step 23: (S)-Hydroxyhexanoyl-CoA <=> 3-Oxohexanoyl-CoA. (S)-Hydroxyhexanoyl-CoA + NAD+ <=> 3-Oxohexanoyl-CoA + NADH + H+ (R04748, EC 1.1.1.35). Catalysed by 3-hydroxyacyl-CoA dehydrogenase: NP440_17160.
Step 24: 3-Oxohexanoyl-CoA <=> Butanoyl-CoA + Acetyl-CoA. Acetyl-CoA + Butanoyl-CoA <=> CoA + 3-Oxohexanoyl-CoA (R01177, EC 2.3.1.16, 2.3.1.9). Catalysed by acetyl-CoA C-acetyltransferase: NP440_20350; acetyl-CoA acyltransferase: NP440_17155, NP440_18475.
Step 25: Butanoyl-CoA => Crotonoyl-CoA. Butanoyl-CoA + FAD <=> FADH2 + Crotonoyl-CoA (R01175, EC 1.3.8.1). Catalysed by butyryl-CoA dehydrogenase: NP440_20335.
Step 26: Crotonoyl-CoA <=> (S)-3-Hydroxybutanoyl-CoA. (S)-3-Hydroxybutanoyl-CoA <=> Crotonoyl-CoA + H2O (R03026, EC 4.2.1.17). Catalysed by enoyl-CoA hydratase: NP440_13040.
Step 27: (S)-3-Hydroxybutanoyl-CoA <=> Acetoacetyl-CoA. (S)-3-Hydroxybutanoyl-CoA + NAD+ <=> Acetoacetyl-CoA + NADH + H+ (R01975, EC 1.1.1.35). Catalysed by 3-hydroxyacyl-CoA dehydrogenase: NP440_17160.
Step 28: Acetoacetyl-CoA <=> Acetyl-CoA. 2 Acetyl-CoA <=> CoA + Acetoacetyl-CoA (R00238, EC 2.3.1.16, 2.3.1.9). Catalysed by acetyl-CoA C-acetyltransferase: NP440_20350; acetyl-CoA acyltransferase: NP440_17155, NP440_18475.

Further reactions
Hexadecanoic acid <=> Palmitoyl-CoA. ATP + Hexadecanoic acid + CoA <=> AMP + Palmitoyl-CoA + Diphosphate (R01280, EC 6.2.1.3). Catalysed by long-chain-fatty-acid---CoA ligase: NP440_13050.
Primary alcohol <=> Aldehyde. Primary alcohol + NAD+ <=> Aldehyde + NADH + H+ (R00623, EC 1.1.1.1). Catalysed by alcohol dehydrogenase: NP440_07410; acetaldehyde dehydrogenase / alcohol dehydrogenase: adhE (NP440_01005).
Aldehyde <=> Fatty acid. Aldehyde + NAD+ + H2O <=> Fatty acid + NADH + H+ (R00631, EC 1.2.1.3). Catalysed by aldehyde dehydrogenase (NAD+): NP440_12420, NP440_01910.

The pathway described above: Fatty acid degradation - Oceanobacillus oncorhynchi
KEGG pathway oon00071
Class: Metabolism > Lipid metabolism

Modules complete in this genome
beta-Oxidation, acyl-CoA synthesis (M00086)
beta-Oxidation (M00087)
